Glycerophospholipid metabolism in Streptomyces lydicus 103
Subsystem of EMBL GEMs Streptomyces lydicus 103, a genome-scale metabolic model of Streptomyces lydicus 103. It holds 123 reactions and 23 genes.
The model file names no subsystems; reactions are grouped by the subsystem or pathway that their identifiers have in BiGG, VMH, KEGG or MetaCyc, so a group may be only a fragment of its pathway.

1. Lysophospholipase L2 (2-acylglycerophosphoethanolamine, n-C16:0) (LPLIPAL2E160), EC 3.1.1.5
   2-Acyl-sn-glycero-3-phosphoethanolamine (n-C16:0) + H2O -> Sn-Glycero-3-phosphoethanolamine + H+ + Hexadecanoate (n-C16:0)  (cytosol)
   Genes: WP_069570932.1

2. Glycerophosphodiester phosphodiesterase (Glycerophosphoethanolamine) (GPDDA2), EC 3.1.4.46
   Sn-Glycero-3-phosphoethanolamine + H2O -> Ethanolamine + Glycerol 3-phosphate + H+  (cytosol)
   Genes: WP_069568284.1 or WP_069568797.1 or WP_069570591.1 or WP_069572726.1 or WP_069573095.1

3. Glycerol-3-phosphate acyltransferase (C12:0) (G3PAT120), EC 2.3.1.15
   Dodecanoyl-ACP (n-C12:0ACP) + Glycerol 3-phosphate -> 1-dodecanoyl-sn-glycerol 3-phosphate + Acyl carrier protein  (cytosol)

4. 1-tetradecanoyl-sn-glycerol 3-phosphate O-acyltransferase (n-C12:0) (AGPAT120), EC 2.3.1.51
   1-dodecanoyl-sn-glycerol 3-phosphate + Dodecanoyl-ACP (n-C12:0ACP) -> Acyl carrier protein + 1,2-didodecanoyl-sn-glycerol 3-phosphate  (cytosol)
   Genes: WP_069566957.1 or WP_079146201.1

5. CDP-diacylglycerol synthetase (n-C12:0) (DASYN120), EC 2.7.7.41
   CTP + H+ + 1,2-didodecanoyl-sn-glycerol 3-phosphate -> CDP-1,2-didodecanoylglycerol + Diphosphate  (cytosol)

6. CDP-Diacylglycerol pyrophostatase (n-C12:0) (CDAPPA120), EC 3.6.1.26
   CDP-1,2-didodecanoylglycerol + H2O -> CMP + 2 H+ + 1,2-didodecanoyl-sn-glycerol 3-phosphate  (cytosol)
   Genes: WP_079145847.1

7. Phosphatidate phosphatase (n-C12:0) (PAPA120)
   H2O + 1,2-didodecanoyl-sn-glycerol 3-phosphate -> 1,2-Diacyl-sn-glycerol (didodecanoyl, n-C12:0) + Phosphate  (cytosol)
   Genes: WP_069571835.1

8. Diacylglycerol kinase (n-C12:0) (DAGK120)
   1,2-Diacyl-sn-glycerol (didodecanoyl, n-C12:0) + ATP -> ADP + H+ + 1,2-didodecanoyl-sn-glycerol 3-phosphate  (cytosol)
   Genes: WP_069572043.1

9. Phosphatidylglycerol synthase (n-C12:0) (PGSA120), EC 2.7.8.5
   CDP-1,2-didodecanoylglycerol + Glycerol 3-phosphate -> CMP + H+ + Phosphatidylglycerophosphate (didodecanoyl, n-C12:0)  (cytosol)

10. Phosphatidylglycerol phosphate phosphatase (n-C14:0) (PGPP120), EC 3.1.3.27
   H2O + Phosphatidylglycerophosphate (didodecanoyl, n-C12:0) -> Phosphatidylglycerol (didodecanoyl, n-C12:0) + Phosphate  (cytosol)
   Genes: WP_069571835.1

11. Glycerol-3-phosphate acyltransferase (C14:0) (G3PAT140), EC 2.3.1.15
   Glycerol 3-phosphate + Myristoyl-ACP (n-C14:0ACP) -> 1-tetradecanoyl-sn-glycerol 3-phosphate + Acyl carrier protein  (cytosol)

12. 1-tetradecanoyl-sn-glycerol 3-phosphate O-acyltransferase (n-C14:0) (AGPAT140), EC 2.3.1.51
   1-tetradecanoyl-sn-glycerol 3-phosphate + Myristoyl-ACP (n-C14:0ACP) -> Acyl carrier protein + 1,2-ditetradecanoyl-sn-glycerol 3-phosphate  (cytosol)
   Genes: WP_069566957.1

13. CDP-diacylglycerol synthetase (n-C14:0) (DASYN140), EC 2.7.7.41
   CTP + H+ + 1,2-ditetradecanoyl-sn-glycerol 3-phosphate -> CDP-1,2-ditetradecanoylglycerol + Diphosphate  (cytosol)

14. CDP-Diacylglycerol pyrophostatase (n-C14:0) (CDAPPA140), EC 3.6.1.26
   CDP-1,2-ditetradecanoylglycerol + H2O -> CMP + 2 H+ + 1,2-ditetradecanoyl-sn-glycerol 3-phosphate  (cytosol)
   Genes: WP_079145847.1

15. Phosphatidate phosphatase (n-C14:0) (PAPA140)
   H2O + 1,2-ditetradecanoyl-sn-glycerol 3-phosphate -> 1,2-Diacyl-sn-glycerol (ditetradecanoyl, n-C14:0) + Phosphate  (cytosol)
   Genes: WP_069571835.1

16. Diacylglycerol kinase (n-C14:0) (DAGK140)
   1,2-Diacyl-sn-glycerol (ditetradecanoyl, n-C14:0) + ATP -> ADP + H+ + 1,2-ditetradecanoyl-sn-glycerol 3-phosphate  (cytosol)
   Genes: WP_069572043.1

17. Phosphatidylglycerol synthase (n-C14:0) (PGSA140)
   CDP-1,2-ditetradecanoylglycerol + Glycerol 3-phosphate -> CMP + H+ + Phosphatidylglycerophosphate (ditetradecanoyl, n-C14:0)  (cytosol)

18. Phosphatidylglycerol phosphate phosphatase (n-C14:0) (PGPP140)
   H2O + Phosphatidylglycerophosphate (ditetradecanoyl, n-C14:0) -> Phosphatidylglycerol (ditetradecanoyl, n-C14:0) + Phosphate  (cytosol)
   Genes: WP_069571835.1

19. Glycerol-3-phosphate acyltransferase (C14:1) (G3PAT141), EC 2.3.1.15
   Glycerol 3-phosphate + Cis-tetradec-7-enoyl-[acyl-carrier protein] (n-C14:1) -> 1-tetradec-7-enoyl-sn-glycerol 3-phosphate + Acyl carrier protein  (cytosol)

20. 1-tetradec-7-enoyl-sn-glycerol 3-phosphate O-acyltransferase (n-C14:1) (AGPAT141), EC 2.3.1.51
   1-tetradec-7-enoyl-sn-glycerol 3-phosphate + Cis-tetradec-7-enoyl-[acyl-carrier protein] (n-C14:1) -> Acyl carrier protein + 1,2-ditetradec-7-enoyl-sn-glycerol 3-phosphate  (cytosol)
   Genes: WP_069566957.1

21. CDP-diacylglycerol synthetase (n-C14:1) (DASYN141), EC 2.7.7.41
   CTP + H+ + 1,2-ditetradec-7-enoyl-sn-glycerol 3-phosphate -> CDP-1,2-ditetradec-7-enoylglycerol + Diphosphate  (cytosol)

22. CDP-Diacylglycerol pyrophostatase (n-C14:1) (CDAPPA141), EC 3.6.1.26
   CDP-1,2-ditetradec-7-enoylglycerol + H2O -> CMP + 2 H+ + 1,2-ditetradec-7-enoyl-sn-glycerol 3-phosphate  (cytosol)
   Genes: WP_079145847.1

23. Phosphatidate phosphatase (n-C14:1) (PAPA141)
   H2O + 1,2-ditetradec-7-enoyl-sn-glycerol 3-phosphate -> 1,2-Diacyl-sn-glycerol (ditetradec-7-enoyl, n-C14:1) + Phosphate  (cytosol)
   Genes: WP_069571835.1

24. Diacylglycerol kinase (n-C14:1) (DAGK141)
   1,2-Diacyl-sn-glycerol (ditetradec-7-enoyl, n-C14:1) + ATP -> ADP + H+ + 1,2-ditetradec-7-enoyl-sn-glycerol 3-phosphate  (cytosol)
   Genes: WP_069572043.1

25. Phosphatidylglycerol synthase (n-C14:1) (PGSA141)
   CDP-1,2-ditetradec-7-enoylglycerol + Glycerol 3-phosphate -> CMP + H+ + Phosphatidylglycerophosphate (ditetradec-7-enoyl, n-C14:1)  (cytosol)

26. Phosphatidylglycerol phosphate phosphatase (n-C14:1) (PGPP141)
   H2O + Phosphatidylglycerophosphate (ditetradec-7-enoyl, n-C14:1) -> Phosphatidylglycerol (ditetradec-7-enoyl, n-C14:1) + Phosphate  (cytosol)
   Genes: WP_069571835.1

27. Glycerol-3-phosphate acyltransferase (C16:0) (G3PAT160), EC 2.3.1.15
   Glycerol 3-phosphate + Palmitoyl-ACP (n-C16:0ACP) -> 1-hexadecanoyl-sn-glycerol 3-phosphate + Acyl carrier protein  (cytosol)

28. 1-hexadecanoyl-sn-glycerol 3-phosphate O-acyltransferase (n-C16:0) (AGPAT160), EC 2.3.1.51
   1-hexadecanoyl-sn-glycerol 3-phosphate + Palmitoyl-ACP (n-C16:0ACP) -> Acyl carrier protein + 1,2-dihexadecanoyl-sn-glycerol 3-phosphate  (cytosol)
   Genes: WP_069566957.1 or WP_069568546.1 or WP_069570457.1 or WP_079146201.1

29. CDP-diacylglycerol synthetase (n-C16:0) (DASYN160), EC 2.7.7.41
   CTP + H+ + 1,2-dihexadecanoyl-sn-glycerol 3-phosphate -> CDP-1,2-dihexadecanoylglycerol + Diphosphate  (cytosol)
   Genes: WP_079146018.1

30. CDP-Diacylglycerol pyrophostatase (n-C16:0) (CDAPPA160), EC 3.6.1.26
   CDP-1,2-dihexadecanoylglycerol + H2O -> CMP + 2 H+ + 1,2-dihexadecanoyl-sn-glycerol 3-phosphate  (cytosol)
   Genes: WP_079145847.1

31. Phosphatidate phosphatase (n-C16:0) (PAPA160), EC 3.1.3.4
   H2O + 1,2-dihexadecanoyl-sn-glycerol 3-phosphate -> 1,2-Diacyl-sn-glycerol (dihexadecanoyl, n-C16:0) + Phosphate  (cytosol)
   Genes: WP_069571286.1 or WP_069571835.1

32. Diacylglycerol kinase (n-C16:0) (DAGK160), EC 2.7.1.107
   1,2-Diacyl-sn-glycerol (dihexadecanoyl, n-C16:0) + ATP -> ADP + H+ + 1,2-dihexadecanoyl-sn-glycerol 3-phosphate  (cytosol)
   Genes: WP_069571810.1 or WP_069572043.1

33. CDPPT160
   CDP-1,2-dihexadecanoylglycerol + Myo-Inositol -> CMP + H+ + Phosphatidyl 1D myo inositol  (cytosol)
   Genes: WP_099055404.1

34. Phosphatidylglycerol synthase (n-C16:0) (PGSA160), EC 2.7.8.5
   CDP-1,2-dihexadecanoylglycerol + Glycerol 3-phosphate -> CMP + H+ + Phosphatidylglycerophosphate (dihexadecanoyl, n-C16:0)  (cytosol)
   Genes: WP_069569130.1 or WP_069571588.1

35. Phosphatidylglycerol phosphate phosphatase (n-C16:0) (PGPP160), EC 3.1.3.27
   H2O + Phosphatidylglycerophosphate (dihexadecanoyl, n-C16:0) -> Phosphatidylglycerol (dihexadecanoyl, n-C16:0) + Phosphate  (cytosol)
   Genes: WP_069571835.1

36. Phosphatidylserine syntase (n-C16:0) (PSSA160), EC 2.7.8.8
   CDP-1,2-dihexadecanoylglycerol + L-Serine -> CMP + H+ + Phosphatidylserine (dihexadecanoyl, n-C16:0)  (cytosol)

37. Phosphatidylserine decarboxylase (n-C16:0) (PSD160), EC 4.1.1.65
   H+ + Phosphatidylserine (dihexadecanoyl, n-C16:0) -> CO2 + Phosphatidylethanolamine (dihexadecanoyl, n-C16:0)  (cytosol)

38. Glycerol-3-phosphate acyltransferase (C16:1) (G3PAT161), EC 2.3.1.15
   Glycerol 3-phosphate + Cis-hexadec-9-enoyl-[acyl-carrier protein] (n-C16:1) -> 1-hexadec-9-enoyl-sn-glycerol 3-phosphate + Acyl carrier protein  (cytosol)

39. 1-hexadec-7-enoyl-sn-glycerol 3-phosphate O-acyltransferase (n-C16:1) (AGPAT161), EC 2.3.1.51
   1-hexadec-9-enoyl-sn-glycerol 3-phosphate + Cis-hexadec-9-enoyl-[acyl-carrier protein] (n-C16:1) -> Acyl carrier protein + 1,2-dihexadec-9-enoyl-sn-glycerol 3-phosphate  (cytosol)
   Genes: WP_069566957.1 or WP_069568546.1 or WP_079146201.1

40. CDP-diacylglycerol synthetase (n-C16:1) (DASYN161), EC 2.7.7.41
   CTP + H+ + 1,2-dihexadec-9-enoyl-sn-glycerol 3-phosphate -> CDP-1,2-dihexadec-9-enoylglycerol + Diphosphate  (cytosol)

41. Phosphatidylglycerol synthase (n-C16:1) (PGSA161), EC 2.7.8.5
   CDP-1,2-dihexadec-9-enoylglycerol + Glycerol 3-phosphate -> CMP + H+ + Phosphatidylglycerophosphate (dihexadec-9-enoyl, n-C16:1)  (cytosol)

42. Phosphatidylglycerol phosphate phosphatase (n-C16:1) (PGPP161), EC 3.1.3.27
   H2O + Phosphatidylglycerophosphate (dihexadec-9-enoyl, n-C16:1) -> Phosphatidylglycerol (dihexadec-9-enoyl, n-C16:1) + Phosphate  (cytosol)
   Genes: WP_069571835.1

43. Phosphatidate phosphatase (n-C16:1) (PAPA161)
   H2O + 1,2-dihexadec-9-enoyl-sn-glycerol 3-phosphate -> 1,2-Diacyl-sn-glycerol (dihexadec-9-enoyl, n-C16:1) + Phosphate  (cytosol)
   Genes: WP_069571835.1

44. Diacylglycerol kinase (n-C16:1) (DAGK161)
   1,2-Diacyl-sn-glycerol (dihexadec-9-enoyl, n-C16:1) + ATP -> ADP + H+ + 1,2-dihexadec-9-enoyl-sn-glycerol 3-phosphate  (cytosol)
   Genes: WP_069572043.1

45. Glycerol-3-phosphate acyltransferase (C18:0) (G3PAT180), EC 2.3.1.15
   Glycerol 3-phosphate + Octadecanoyl-ACP (n-C18:0ACP) -> 1-octadecanoyl-sn-glycerol 3-phosphate + Acyl carrier protein  (cytosol)

46. 1-octadecanoyl-sn-glycerol 3-phosphate O-acyltransferase (n-C18:0) (AGPAT180), EC 2.3.1.51
   1-octadecanoyl-sn-glycerol 3-phosphate + Octadecanoyl-ACP (n-C18:0ACP) -> Acyl carrier protein + 1,2-dioctadecanoyl-sn-glycerol 3-phosphate  (cytosol)
   Genes: WP_069566957.1 or WP_069568546.1 or WP_079146201.1

47. CDP-diacylglycerol synthetase (n-C18:0) (DASYN180), EC 2.7.7.41
   CTP + H+ + 1,2-dioctadecanoyl-sn-glycerol 3-phosphate -> CDP-1,2-dioctadecanoylglycerol + Diphosphate  (cytosol)

48. CDP-Diacylglycerol pyrophostatase (n-C18:0) (CDAPPA180), EC 3.6.1.26
   CDP-1,2-dioctadecanoylglycerol + H2O -> CMP + 2 H+ + 1,2-dioctadecanoyl-sn-glycerol 3-phosphate  (cytosol)
   Genes: WP_079145847.1

49. Phosphatidate phosphatase (n-C18:0) (PAPA180)
   H2O + 1,2-dioctadecanoyl-sn-glycerol 3-phosphate -> 1,2-Diacyl-sn-glycerol (dioctadecanoyl, n-C18:0) + Phosphate  (cytosol)
   Genes: WP_069571835.1

50. Diacylglycerol kinase (n-C18:0) (DAGK180)
   1,2-Diacyl-sn-glycerol (dioctadecanoyl, n-C18:0) + ATP -> ADP + H+ + 1,2-dioctadecanoyl-sn-glycerol 3-phosphate  (cytosol)
   Genes: WP_069572043.1

51. Phosphatidylglycerol synthase (n-C18:0) (PGSA180), EC 2.7.8.5
   CDP-1,2-dioctadecanoylglycerol + Glycerol 3-phosphate -> CMP + H+ + Phosphatidylglycerophosphate (dioctadecanoyl, n-C18:0)  (cytosol)

52. Phosphatidylglycerol phosphate phosphatase (n-C18:0) (PGPP180), EC 3.1.3.27
   H2O + Phosphatidylglycerophosphate (dioctadecanoyl, n-C18:0) -> Phosphatidylglycerol (dioctadecanoyl, n-C18:0) + Phosphate  (cytosol)
   Genes: WP_069571835.1

53. Phosphatidylserine syntase (n-C18:0) (PSSA180), EC 2.7.8.8
   CDP-1,2-dioctadecanoylglycerol + L-Serine -> CMP + H+ + Phosphatidylserine (dioctadecanoyl, n-C18:0)  (cytosol)

54. Phosphatidylserine decarboxylase (n-C18:0) (PSD180), EC 4.1.1.65
   H+ + Phosphatidylserine (dioctadecanoyl, n-C18:0) -> CO2 + Phosphatidylethanolamine (dioctadecanoyl, n-C18:0)  (cytosol)

55. Glycerol-3-phosphate acyltransferase (C18:1) (G3PAT181), EC 2.3.1.15
   Glycerol 3-phosphate + Cis-octadec-11-enoyl-[acyl-carrier protein] (n-C18:1) -> 1-octadec-11-enoyl-sn-glycerol 3-phosphate + Acyl carrier protein  (cytosol)

56. 1-octadec-7-enoyl-sn-glycerol 3-phosphate O-acyltransferase (n-C18:1) (AGPAT181), EC 2.3.1.51
   1-octadec-11-enoyl-sn-glycerol 3-phosphate + Cis-octadec-11-enoyl-[acyl-carrier protein] (n-C18:1) -> Acyl carrier protein + 1,2-dioctadec-11-enoyl-sn-glycerol 3-phosphate  (cytosol)
   Genes: WP_069566957.1 or WP_069568546.1 or WP_079146201.1

57. CDP-diacylglycerol synthetase (n-C18:1) (DASYN181), EC 2.7.7.41
   CTP + H+ + 1,2-dioctadec-11-enoyl-sn-glycerol 3-phosphate -> CDP-1,2-dioctadec-11-enoylglycerol + Diphosphate  (cytosol)

58. CDP-Diacylglycerol pyrophostatase (n-C18:1) (CDAPPA181), EC 3.6.1.26
   CDP-1,2-dioctadec-11-enoylglycerol + H2O -> CMP + 2 H+ + 1,2-dioctadec-11-enoyl-sn-glycerol 3-phosphate  (cytosol)
   Genes: WP_079145847.1

59. Phosphatidate phosphatase (n-C18:1) (PAPA181)
   H2O + 1,2-dioctadec-11-enoyl-sn-glycerol 3-phosphate -> 1,2-Diacyl-sn-glycerol (dioctadec-11-enoyl, n-C18:1) + Phosphate  (cytosol)
   Genes: WP_069571835.1

60. Diacylglycerol kinase (n-C18:1) (DAGK181)
   1,2-Diacyl-sn-glycerol (dioctadec-11-enoyl, n-C18:1) + ATP -> ADP + H+ + 1,2-dioctadec-11-enoyl-sn-glycerol 3-phosphate  (cytosol)
   Genes: WP_069572043.1

61. Phosphatidylglycerol synthase (n-C18:1) (PGSA181), EC 2.7.8.5
   CDP-1,2-dioctadec-11-enoylglycerol + Glycerol 3-phosphate -> CMP + H+ + Phosphatidylglycerophosphate (dioctadec-11-enoyl, n-C18:1)  (cytosol)

62. Phosphatidylglycerol phosphate phosphatase (n-C18:1) (PGPP181), EC 3.1.3.27
   H2O + Phosphatidylglycerophosphate (dioctadec-11-enoyl, n-C18:1) -> Phosphatidylglycerol (dioctadec-11-enoyl, n-C18:1) + Phosphate  (cytosol)
   Genes: WP_069571835.1

63. Glycerol-3-phosphate dehydrogenase (NAD) (G3PD1), EC 1.1.1.94
   Glycerol 3-phosphate + NAD+ <-> Dihydroxyacetone phosphate + H+ + NADH  (cytosol)
   Genes: BXT88_RS27145 [WP_033266878_1] or WP_069567106.1 or WP_069573259.1

64. 2-acyl-glycerophospho-ethanolamine acyltransferase (n-C16:0) (2AGPEAT160), EC 2.3.1.40
   2-Acyl-sn-glycero-3-phosphoethanolamine (n-C16:0) + ATP + Hexadecanoate (n-C16:0) -> AMP + Phosphatidylethanolamine (dihexadecanoyl, n-C16:0) + Diphosphate  (cytosol)
   Genes: WP_069566840.1

65. 2-acyl-glycerophospho-glycerol acyltransferase (n-C16:0) (2AGPGAT160)
   2-Acyl-sn-glycero-3-phosphoglycerol (n-C16:0) + ATP + Hexadecanoate (n-C16:0) -> AMP + Phosphatidylglycerol (dihexadecanoyl, n-C16:0) + Diphosphate  (cytosol)
   Genes: WP_069566840.1

66. Lysophospholipase L2 (2-acylglycerophosphoethanolamine, n-C18:0) (LPLIPAL2E180), EC 3.1.1.5
   2-Acyl-sn-glycero-3-phosphoethanolamine (n-C18:0) + H2O -> Sn-Glycero-3-phosphoethanolamine + H+ + Octadecanoate (n-C18:0)  (cytosol)
   Genes: WP_069570932.1

67. 2-acyl-glycerophospho-ethanolamine acyltransferase (n-C18:0) (2AGPEAT180), EC 2.3.1.40
   2-Acyl-sn-glycero-3-phosphoethanolamine (n-C18:0) + ATP + Octadecanoate (n-C18:0) -> AMP + Phosphatidylethanolamine (dioctadecanoyl, n-C18:0) + Diphosphate  (cytosol)
   Genes: WP_069566840.1

68. 2-acyl-glycerophospho-glycerol acyltransferase (n-C18:0) (2AGPGAT180)
   2-Acyl-sn-glycero-3-phosphoglycerol (n-C18:0) + ATP + Octadecanoate (n-C18:0) -> AMP + Phosphatidylglycerol (dioctadecanoyl, n-C18:0) + Diphosphate  (cytosol)
   Genes: WP_069566840.1

69. Lysophospholipase L2 (2-acylglycerophosphoglycerol, n-C12:0) (LPLIPAL2G120)
   2-Acyl-sn-glycero-3-phosphoglycerol (n-C12:0) + H2O -> Dodecanoate (n-C12:0) + Glycerophosphoglycerol + H+  (cytosol)

70. 2-acyl-glycerophospho-ethanolamine acyltransferase (n-C12:0) (2AGPEAT120)
   2-Acyl-sn-glycero-3-phosphoethanolamine (n-C12:0) + ATP + Dodecanoate (n-C12:0) -> AMP + Phosphatidylethanolamine (didodecanoyl, n-C12:0) + Diphosphate  (cytosol)
   Genes: WP_069566840.1

71. 2-acyl-glycerophospho-glycerol acyltransferase (n-C12:0) (2AGPGAT120)
   2-Acyl-sn-glycero-3-phosphoglycerol (n-C12:0) + ATP + Dodecanoate (n-C12:0) -> AMP + Phosphatidylglycerol (didodecanoyl, n-C12:0) + Diphosphate  (cytosol)
   Genes: WP_069566840.1

72. Glycerophosphodiester phosphodiesterase (Glycerophosphoglycerol) (GPDDA4), EC 3.1.4.46
   Glycerophosphoglycerol + H2O -> Glycerol + Glycerol 3-phosphate + H+  (cytosol)
   Genes: WP_069568284.1 or WP_069572726.1

73. Lysophospholipase L2 (2-acylglycerophosphoglycerol, n-C14:0) (LPLIPAL2G140)
   2-Acyl-sn-glycero-3-phosphoglycerol (n-C14:0) + H2O -> Glycerophosphoglycerol + H+ + Tetradecanoate (n-C14:0)  (cytosol)

74. 2-acyl-glycerophospho-ethanolamine acyltransferase (n-C14:0) (2AGPEAT140)
   2-Acyl-sn-glycero-3-phosphoethanolamine (n-C14:0) + ATP + Tetradecanoate (n-C14:0) -> AMP + Phosphatidylethanolamine (ditetradecanoyl, n-C14:0) + Diphosphate  (cytosol)
   Genes: WP_069566840.1

75. 2-acyl-glycerophospho-glycerol acyltransferase (n-C14:0) (2AGPGAT140)
   2-Acyl-sn-glycero-3-phosphoglycerol (n-C14:0) + ATP + Tetradecanoate (n-C14:0) -> AMP + Phosphatidylglycerol (ditetradecanoyl, n-C14:0) + Diphosphate  (cytosol)
   Genes: WP_069566840.1

76. Lysophospholipase L2 (2-acylglycerophosphoglycerol, n-C14:1) (LPLIPAL2G141)
   2-Acyl-sn-glycero-3-phosphoglycerol (n-C14:1) + H2O -> Glycerophosphoglycerol + H+ + Tetradecenoate (n-C14:1)  (cytosol)

77. 2-acyl-glycerophospho-ethanolamine acyltransferase (n-C14:1) (2AGPEAT141)
   2-Acyl-sn-glycero-3-phosphoethanolamine (n-C14:1) + ATP + Tetradecenoate (n-C14:1) -> AMP + Phosphatidylethanolamine (ditetradec-7-enoyl, n-C14:1) + Diphosphate  (cytosol)
   Genes: WP_069566840.1

78. 2-acyl-glycerophospho-glycerol acyltransferase (n-C14:1) (2AGPGAT141)
   2-Acyl-sn-glycero-3-phosphoglycerol (n-C14:1) + ATP + Tetradecenoate (n-C14:1) -> AMP + Phosphatidylglycerol (ditetradec-7-enoyl, n-C14:1) + Diphosphate  (cytosol)
   Genes: WP_069566840.1

79. Lysophospholipase L2 (2-acylglycerophosphoglycerol, n-C16:1) (LPLIPAL2G161)
   2-Acyl-sn-glycero-3-phosphoglycerol (n-C16:1) + H2O -> Glycerophosphoglycerol + H+ + Hexadecenoate (n-C16:1)  (cytosol)

80. 2-acyl-glycerophospho-ethanolamine acyltransferase (n-C16:1) (2AGPEAT161)
   2-Acyl-sn-glycero-3-phosphoethanolamine (n-C16:1) + ATP + Hexadecenoate (n-C16:1) -> AMP + Phosphatidylethanolamine (dihexadec-9enoyl, n-C16:1) + Diphosphate  (cytosol)
   Genes: WP_069566840.1

81. 2-acyl-glycerophospho-glycerol acyltransferase (n-C16:1) (2AGPGAT161)
   2-Acyl-sn-glycero-3-phosphoglycerol (n-C16:1) + ATP + Hexadecenoate (n-C16:1) -> AMP + Phosphatidylglycerol (dihexadec-9-enoyl, n-C16:1) + Diphosphate  (cytosol)
   Genes: WP_069566840.1

82. Lysophospholipase L2 (2-acylglycerophosphoglycerol, n-C18:1) (LPLIPAL2G181)
   2-Acyl-sn-glycero-3-phosphoglycerol (n-C18:1) + H2O -> Glycerophosphoglycerol + H+ + Octadecenoate (n-C18:1)  (cytosol)

83. 2-acyl-glycerophospho-ethanolamine acyltransferase (n-C18:1) (2AGPEAT181)
   2-Acyl-sn-glycero-3-phosphoethanolamine (n-C18:1) + ATP + Octadecenoate (n-C18:1) -> AMP + Phosphatidylethanolamine (dioctadec-11-enoyl, n-C18:1) + Diphosphate  (cytosol)
   Genes: WP_069566840.1

84. 2-acyl-glycerophospho-glycerol acyltransferase (n-C18:1) (2AGPGAT181)
   2-Acyl-sn-glycero-3-phosphoglycerol (n-C18:1) + ATP + Octadecenoate (n-C18:1) -> AMP + Phosphatidylglycerol (dioctadec-11-enoyl, n-C18:1) + Diphosphate  (cytosol)
   Genes: WP_069566840.1

85. Phosphatidate phosphatase (periplasmic, n-C16:1) (PAPA161pp)
   H2O + 1,2-dihexadec-9-enoyl-sn-glycerol 3-phosphate -> 1,2-Diacyl-sn-glycerol (dihexadec-9-enoyl, n-C16:1) + Phosphate  (periplasm)
   Genes: WP_069571835.1

86. Phosphatidylglycerol phosphate phosphatase (periplasm, n-C14:0) (PGPP120pp), EC 3.1.3.27
   H2O + Phosphatidylglycerophosphate (didodecanoyl, n-C12:0) -> Phosphatidylglycerol (didodecanoyl, n-C12:0) + Phosphate  (periplasm)
   Genes: WP_069571835.1

87. Cardiolipin synthase (periplasmic, n-C12:0) (CLPNS120pp)
   2 Phosphatidylglycerol (didodecanoyl, n-C12:0) <-> Cardiolipin (tetradodecanoyl, n-C12:0) + Glycerol  (periplasm)

88. Cardiolipin hydrolase (periplasm, n-C12:0) (CLPNH120pp)
   Cardiolipin (tetradodecanoyl, n-C12:0) + H2O -> H+ + 1,2-didodecanoyl-sn-glycerol 3-phosphate + Phosphatidylglycerol (didodecanoyl, n-C12:0)  (periplasm)

89. Phosphatidate phosphatase (periplasmic, n-C12:0) (PAPA120pp)
   H2O + 1,2-didodecanoyl-sn-glycerol 3-phosphate -> 1,2-Diacyl-sn-glycerol (didodecanoyl, n-C12:0) + Phosphate  (periplasm)
   Genes: WP_069571835.1

90. Phospholipase A1 (phosphatidylglycerol, n-C12:0) (periplasm) (PLIPA1G120pp)
   H2O + Phosphatidylglycerol (didodecanoyl, n-C12:0) -> 2-Acyl-sn-glycero-3-phosphoglycerol (n-C12:0) + Dodecanoate (n-C12:0) + H+  (periplasm)

91. Cardiolipin synthase (periplasmic, n-C14:0) (CLPNS140pp)
   2 Phosphatidylglycerol (ditetradecanoyl, n-C14:0) <-> Cardiolipin (tetratetradecanoyl, n-C14:0) + Glycerol  (periplasm)

92. Cardiolipin hydrolase (periplasm, n-C14:0) (CLPNH140pp)
   Cardiolipin (tetratetradecanoyl, n-C14:0) + H2O -> H+ + 1,2-ditetradecanoyl-sn-glycerol 3-phosphate + Phosphatidylglycerol (ditetradecanoyl, n-C14:0)  (periplasm)

93. Phosphatidate phosphatase (periplasmic, n-C14:0) (PAPA140pp)
   H2O + 1,2-ditetradecanoyl-sn-glycerol 3-phosphate -> 1,2-Diacyl-sn-glycerol (ditetradecanoyl, n-C14:0) + Phosphate  (periplasm)
   Genes: WP_069571835.1

94. Phospholipase A1 (phosphatidylglycerol, n-C14:0) (periplasm) (PLIPA1G140pp)
   H2O + Phosphatidylglycerol (ditetradecanoyl, n-C14:0) -> 2-Acyl-sn-glycero-3-phosphoglycerol (n-C14:0) + H+ + Tetradecanoate (n-C14:0)  (periplasm)

95. Cardiolipin synthase (periplasmic, n-C14:1) (CLPNS141pp)
   2 Phosphatidylglycerol (ditetradec-7-enoyl, n-C14:1) <-> Cardiolipin (tetratetradec-7-enoyl, n-C14:1) + Glycerol  (periplasm)

96. Cardiolipin hydrolase (periplasm, n-C14:1) (CLPNH141pp)
   Cardiolipin (tetratetradec-7-enoyl, n-C14:1) + H2O -> H+ + 1,2-ditetradec-7-enoyl-sn-glycerol 3-phosphate + Phosphatidylglycerol (ditetradec-7-enoyl, n-C14:1)  (periplasm)

97. Phosphatidate phosphatase (periplasmic, n-C14:1) (PAPA141pp)
   H2O + 1,2-ditetradec-7-enoyl-sn-glycerol 3-phosphate -> 1,2-Diacyl-sn-glycerol (ditetradec-7-enoyl, n-C14:1) + Phosphate  (periplasm)
   Genes: WP_069571835.1

98. Phospholipase A1 (phosphatidylglycerol, n-C14:1) (periplasm) (PLIPA1G141pp)
   H2O + Phosphatidylglycerol (ditetradec-7-enoyl, n-C14:1) -> 2-Acyl-sn-glycero-3-phosphoglycerol (n-C14:1) + H+ + Tetradecenoate (n-C14:1)  (periplasm)

99. Cardiolipin synthase (periplasmic, n-C16:0) (CLPNS160pp)
   2 Phosphatidylglycerol (dihexadecanoyl, n-C16:0) <-> Cardiolipin (tetrahexadecanoyl, n-C16:0) + Glycerol  (periplasm)

100. Cardiolipin hydrolase (periplasm, n-C16:0) (CLPNH160pp)
   Cardiolipin (tetrahexadecanoyl, n-C16:0) + H2O -> H+ + 1,2-dihexadecanoyl-sn-glycerol 3-phosphate + Phosphatidylglycerol (dihexadecanoyl, n-C16:0)  (periplasm)

101. Phosphatidate phosphatase (periplasmic, n-C16:0) (PAPA160pp), EC 3.1.3.4
   H2O + 1,2-dihexadecanoyl-sn-glycerol 3-phosphate -> 1,2-Diacyl-sn-glycerol (dihexadecanoyl, n-C16:0) + Phosphate  (periplasm)
   Genes: WP_069571835.1

102. Phospholipase A1 (phosphatidylglycerol, n-C16:0) (periplasm) (PLIPA1G160pp)
   H2O + Phosphatidylglycerol (dihexadecanoyl, n-C16:0) -> 2-Acyl-sn-glycero-3-phosphoglycerol (n-C16:0) + H+ + Hexadecanoate (n-C16:0)  (periplasm)

103. Cardiolipin synthase (periplasmic, n-C18:0) (CLPNS180pp)
   2 Phosphatidylglycerol (dioctadecanoyl, n-C18:0) <-> Cardiolipin (tetraoctadecanoyl, n-C18:0) + Glycerol  (periplasm)

104. Cardiolipin hydrolase (periplasm, n-C18:0) (CLPNH180pp)
   Cardiolipin (tetraoctadecanoyl, n-C18:0) + H2O -> H+ + 1,2-dioctadecanoyl-sn-glycerol 3-phosphate + Phosphatidylglycerol (dioctadecanoyl, n-C18:0)  (periplasm)

105. Phosphatidate phosphatase (periplasmic, n-C18:0) (PAPA180pp)
   H2O + 1,2-dioctadecanoyl-sn-glycerol 3-phosphate -> 1,2-Diacyl-sn-glycerol (dioctadecanoyl, n-C18:0) + Phosphate  (periplasm)
   Genes: WP_069571835.1

106. Phospholipase A1 (phosphatidylglycerol, n-C18:0) (periplasm) (PLIPA1G180pp)
   H2O + Phosphatidylglycerol (dioctadecanoyl, n-C18:0) -> 2-Acyl-sn-glycero-3-phosphoglycerol (n-C18:0) + H+ + Octadecanoate (n-C18:0)  (periplasm)

107. Cardiolipin synthase (periplasmic, n-C18:1) (CLPNS181pp)
   2 Phosphatidylglycerol (dioctadec-11-enoyl, n-C18:1) <-> Cardiolipin (tetraoctadec-11-enoyl, n-C18:1) + Glycerol  (periplasm)

108. Cardiolipin hydrolase (periplasm, n-C18:1) (CLPNH181pp)
   Cardiolipin (tetraoctadec-11-enoyl, n-C18:1) + H2O -> H+ + 1,2-dioctadec-11-enoyl-sn-glycerol 3-phosphate + Phosphatidylglycerol (dioctadec-11-enoyl, n-C18:1)  (periplasm)

109. Phosphatidate phosphatase (periplasmic, n-C18:1) (PAPA181pp)
   H2O + 1,2-dioctadec-11-enoyl-sn-glycerol 3-phosphate -> 1,2-Diacyl-sn-glycerol (dioctadec-11-enoyl, n-C18:1) + Phosphate  (periplasm)
   Genes: WP_069571835.1

110. Phospholipase A1 (phosphatidylglycerol, n-C18:1) (periplasm) (PLIPA1G181pp)
   H2O + Phosphatidylglycerol (dioctadec-11-enoyl, n-C18:1) -> 2-Acyl-sn-glycero-3-phosphoglycerol (n-C18:1) + H+ + Octadecenoate (n-C18:1)  (periplasm)

111. Phosphatidylglycerol phosphate phosphatase (periplasm, n-C14:0) (PGPP140pp)
   H2O + Phosphatidylglycerophosphate (ditetradecanoyl, n-C14:0) -> Phosphatidylglycerol (ditetradecanoyl, n-C14:0) + Phosphate  (periplasm)
   Genes: WP_069571835.1

112. Phosphatidylglycerol phosphate phosphatase (periplasm, n-C14:1) (PGPP141pp)
   H2O + Phosphatidylglycerophosphate (ditetradec-7-enoyl, n-C14:1) -> Phosphatidylglycerol (ditetradec-7-enoyl, n-C14:1) + Phosphate  (periplasm)
   Genes: WP_069571835.1

113. Phosphatidylglycerol phosphate phosphatase (periplasm, n-C16:0) (PGPP160pp), EC 3.1.3.27
   H2O + Phosphatidylglycerophosphate (dihexadecanoyl, n-C16:0) -> Phosphatidylglycerol (dihexadecanoyl, n-C16:0) + Phosphate  (periplasm)
   Genes: WP_069571835.1

114. Phosphatidylglycerol phosphate phosphatase (periplasm, n-C18:0) (PGPP180pp), EC 3.1.3.27
   H2O + Phosphatidylglycerophosphate (dioctadecanoyl, n-C18:0) -> Phosphatidylglycerol (dioctadecanoyl, n-C18:0) + Phosphate  (periplasm)
   Genes: WP_069571835.1

115. Phosphatidylglycerol phosphate phosphatase (periplasm, n-C18:1) (PGPP181pp), EC 3.1.3.27
   H2O + Phosphatidylglycerophosphate (dioctadec-11-enoyl, n-C18:1) -> Phosphatidylglycerol (dioctadec-11-enoyl, n-C18:1) + Phosphate  (periplasm)
   Genes: WP_069571835.1

116. Phospholipase A1 (phosphatidylethanolamine, n-C12:0) (periplasm) (PLIPA1E120pp)
   H2O + Phosphatidylethanolamine (didodecanoyl, n-C12:0) -> 2-Acyl-sn-glycero-3-phosphoethanolamine (n-C12:0) + Dodecanoate (n-C12:0) + H+  (periplasm)

117. Phospholipase A1 (phosphatidylethanolamine, n-C14:0) (periplasm) (PLIPA1E140pp)
   H2O + Phosphatidylethanolamine (ditetradecanoyl, n-C14:0) -> 2-Acyl-sn-glycero-3-phosphoethanolamine (n-C14:0) + H+ + Tetradecanoate (n-C14:0)  (periplasm)

118. Phospholipase A1 (phosphatidylethanolamine, n-C14:1) (periplasm) (PLIPA1E141pp)
   H2O + Phosphatidylethanolamine (ditetradec-7-enoyl, n-C14:1) -> 2-Acyl-sn-glycero-3-phosphoethanolamine (n-C14:1) + H+ + Tetradecenoate (n-C14:1)  (periplasm)

119. Phospholipase A1 (phosphatidylethanolamine, n-C16:0) (periplasm) (PLIPA1E160pp), EC 3.1.1.32
   H2O + Phosphatidylethanolamine (dihexadecanoyl, n-C16:0) -> 2-Acyl-sn-glycero-3-phosphoethanolamine (n-C16:0) + H+ + Hexadecanoate (n-C16:0)  (periplasm)

120. Phospholipase A1 (phosphatidylethanolamine, n-C16:1) (periplasm) (PLIPA1E161pp)
   H2O + Phosphatidylethanolamine (dihexadec-9enoyl, n-C16:1) -> 2-Acyl-sn-glycero-3-phosphoethanolamine (n-C16:1) + H+ + Hexadecenoate (n-C16:1)  (periplasm)

121. Phospholipase A1 (phosphatidylethanolamine, n-C18:0) (periplasm) (PLIPA1E180pp), EC 3.1.1.32
   H2O + Phosphatidylethanolamine (dioctadecanoyl, n-C18:0) -> 2-Acyl-sn-glycero-3-phosphoethanolamine (n-C18:0) + H+ + Octadecanoate (n-C18:0)  (periplasm)

122. Phospholipase A1 (phosphatidylethanolamine, n-C18:1) (periplasm) (PLIPA1E181pp)
   H2O + Phosphatidylethanolamine (dioctadec-11-enoyl, n-C18:1) -> 2-Acyl-sn-glycero-3-phosphoethanolamine (n-C18:1) + H+ + Octadecenoate (n-C18:1)  (periplasm)

123. Phospholipase A1 (phosphatidylglycerol, n-C16:1) (periplasm) (PLIPA1G161pp)
   H2O + Phosphatidylglycerol (dihexadec-9-enoyl, n-C16:1) -> 2-Acyl-sn-glycero-3-phosphoglycerol (n-C16:1) + H+ + Hexadecenoate (n-C16:1)  (periplasm)

Genes: WP_069566840.1, WP_069566957.1, WP_079146201.1, WP_069568546.1, WP_069570457.1, WP_079145847.1, WP_099055404.1, WP_069572043.1, WP_069571810.1, WP_079146018.1, BXT88_RS27145, WP_069567106.1, WP_069573259.1, WP_069568284.1, WP_069568797.1, WP_069570591.1, WP_069572726.1, WP_069573095.1, WP_069570932.1, WP_069571835.1, WP_069571286.1, WP_069569130.1, WP_069571588.1